AMP biosynthesis via de novo pathway in Metschnikowia bicuspidata

Class: Purine metabolism. Proteins placed by automatic annotation (unreviewed entries).

Sub-pathway: AMP from IMP
Step 1 of 2: adenylosuccinate synthase (EC 6.3.4.4). Genes: METBISCDRAFT_30268 (A0A4P9ZFR0)
  IMP + L-aspartate + GTP = N(6)-(1,2-dicarboxyethyl)-AMP + GDP + phosphate + 2 H(+) [RHEA:15753]
Step 2 of 2: adenylosuccinate lyase (EC 4.3.2.2). Genes: METBISCDRAFT_18626 (A0A4P9Z9L7)
  N(6)-(1,2-dicarboxyethyl)-AMP = fumarate + AMP [RHEA:16853]
  (2S)-2-[5-amino-1-(5-phospho-beta-D-ribosyl)imidazole-4-carboxamido]succinate = 5-amino-1-(5-phospho-beta-D-ribosyl)imidazole-4-carboxamide + fumarate [RHEA:23920]
